Organism: Eragrostis curvula
Source: MapMan bin assignment (PLAZA 5.0)

Genes assigned to this bin (2):
- EJB05_36520
- EJB05_17494

MapMan bin: Chromatin organisation > nucleosome remodeling > ISWI chromatin remodeling complexes > ISWI-CRA complex > component RINGLET/RLT
Identifier: 12.4.2.3.1
Parent bin: Chromatin organisation > nucleosome remodeling > ISWI chromatin remodeling complexes > ISWI-CRA complex
